SPIN3
Organism: Homo sapiens
Evidence: text mining, prediction, high-throughput screens or automatic expansion of pathway diagrams; not curated as such by hand
Identifier: Q5JUX0
Protein name: Spindlin-3

Text-mined or predicted regulation:
Transcription factors without a cited paper, each regulates transcription of SPIN3: CTCF, FOXA1, STAT1 [PAZAR, DoRothEA confidence D]

Intercellular roles and location: intracellular